Organism: Nitrospira japonica. Proteins placed by automatic annotation (unreviewed entries).

Member: beta-ketoacyl-[acyl-carrier-protein] synthase III (EC 2.3.1.180). Genes: fabH (NSJP_1768, A0A1W1I4L5)
  malonyl-[ACP] + acetyl-CoA + H(+) = 3-oxobutanoyl-[ACP] + CO2 + CoA [RHEA:12080]
Member: 3-oxoacyl-[acyl-carrier-protein] reductase (EC 1.1.1.100). Genes: fabG (NSJP_1770, A0A1W1I4L0)
  a (3R)-hydroxyacyl-[ACP] + NADP(+) = a 3-oxoacyl-[ACP] + NADPH + H(+) [RHEA:17397]
Member: beta-ketoacyl-[acyl-carrier-protein] synthase I (EC 2.3.1.41); beta-ketoacyl-[acyl-carrier-protein] synthase II (EC 2.3.1.179). Genes: fabF (NSJP_1772, A0A1W1I4K7), fabF (NSJP_3515, A0A1W1I9L4)
  a fatty acyl-[ACP] + malonyl-[ACP] + H(+) = a 3-oxoacyl-[ACP] + holo-[ACP] + CO2 [RHEA:22836]
  (9Z)-hexadecenoyl-[ACP] + malonyl-[ACP] + H(+) = 3-oxo-(11Z)-octadecenoyl-[ACP] + holo-[ACP] + CO2 [RHEA:55040]
Other members. Genes: acpP (NSJP_1771, A0A1W1I538), accB (NSJP_3414, A0A1W1I9H9), acpP (NSJP_3516, A0A1W1IA92)

Pathway: fatty acid biosynthesis (lipid metabolism) in Nitrospira japonica.
